A KEGG organism pathway
Organism: Mycobacterium hainanense (Prokaryotes > Bacteria > Actinomycetota > Mycobacterium)
Projected from a reference pathway through KEGG orthologs, so not all of it need apply to this organism.
Only part of this genome's gene assignments is listed here.

[Interactions and regulation (reference wiring, genes placed by orthology)]
  mtrB activates mtrA by phosphorylation.
  mtrA induces expression of dnaA.

[Genes]
  ACEL92_15255: cytochrome ubiquinol oxidase subunit I [K00425; EC 7.1.1.7]
  cydB (ACEL92_15260): cytochrome bd ubiquinol oxidase subunit II [K00426; EC 7.1.1.7]
  ACEL92_20475: CheR family methyltransferase [K00575; EC 2.1.1.80]
  ACEL92_05010: acetyl-CoA acetyltransferase [K00626; EC 2.3.1.9]
  ACEL92_13560: acetyl-CoA acetyltransferase [K00626; EC 2.3.1.9]
  ACEL92_00705: glycoside hydrolase family 6 protein [K01179; EC 3.2.1.4]
  ACEL92_14615: glutamine synthetase III [K01915; EC 6.3.1.2]
  pstS (ACEL92_03955): phosphate transport system substrate-binding protein [K02040]
  pstS (ACEL92_05435): phosphate transport system substrate-binding protein [K02040]
  pstS (ACEL92_05440): phosphate transport system substrate-binding protein [K02040]
  pstS (ACEL92_22825): phosphate transport system substrate-binding protein [K02040]
  dnaA (ACEL92_00005): chromosomal replication initiator protein [K02313]
  mtrB (ACEL92_21360): two-component system, OmpR family, sensor histidine kinase MtrB [K07654; EC 2.7.13.3]
  mprA (ACEL92_05710): two-component system, OmpR family, response regulator MprA [K07669]
  mtrA (ACEL92_21365): two-component system, OmpR family, response regulator MtrA [K07670]
  crp (ACEL92_02475): CRP/FNR family transcriptional regulator, cyclic AMP receptor protein [K10914]

This pathway is Two-component system - Mycobacterium hainanense.
KEGG pathway mhaf02020
Class: Environmental Information Processing > Signal transduction
